Organism: Thunnus thynnus. Proteins placed by automatic annotation (unreviewed entries).

Member: very-long-chain 3-oxoacyl-CoA synthase (EC 2.3.1.199). Genes: Elovl5 (F1C7P0)
  a very-long-chain acyl-CoA + malonyl-CoA + H(+) = a very-long-chain 3-oxoacyl-CoA + CO2 + CoA [RHEA:32727]
  (5Z,8Z,11Z,14Z)-eicosatetraenoyl-CoA + malonyl-CoA + H(+) = (7Z,10Z,13Z,16Z)-3-oxodocosatetraenoyl-CoA + CO2 + CoA [RHEA:36475]
  (9Z)-octadecenoyl-CoA + malonyl-CoA + H(+) = 3-oxo-(11Z)-eicosenoyl-CoA + CO2 + CoA [RHEA:36511]
  (9Z,12Z,15Z)-octadecatrienoyl-CoA + malonyl-CoA + H(+) = (11Z,14Z,17Z)-3-oxoeicosatrienoyl-CoA + CO2 + CoA [RHEA:36523]
  (9Z,12Z)-octadecadienoyl-CoA + malonyl-CoA + H(+) = (11Z,14Z)-3-oxoicosa-11,14-dienoyl-CoA + CO2 + CoA [RHEA:36503]
  (6Z,9Z,12Z)-octadecatrienoyl-CoA + malonyl-CoA + H(+) = 3-oxo-(8Z,11Z,14Z)-eicosatrienoyl-CoA + CO2 + CoA [RHEA:35379]
  (6Z,9Z,12Z,15Z)-octadecatetraenoyl-CoA + malonyl-CoA + H(+) = 3-oxo-(8Z,11Z,14Z,17Z)-eicosatetraenoyl-CoA + CO2 + CoA [RHEA:35391]
  (11Z)-octadecenoyl-CoA + malonyl-CoA + H(+) = 3-oxo-(13Z)-eicosenoyl-CoA + CO2 + CoA [RHEA:39679]
  (9Z)-hexadecenoyl-CoA + malonyl-CoA + H(+) = 3-oxo-(11Z)-octadecenoyl-CoA + CO2 + CoA [RHEA:39675]
Member: acyl-CoA (8-3)-desaturase (EC 1.14.19.44). Genes: Fadsd6 (F1C7P1)
  (8Z,11Z,14Z,17Z)-eicosatetraenoyl-CoA + 2 Fe(II)-[cytochrome b5] + O2 + 2 H(+) = (5Z,8Z,11Z,14Z,17Z)-eicosapentaenoyl-CoA + 2 Fe(III)-[cytochrome b5] + 2 H2O [RHEA:46420]

Pathway: polyunsaturated fatty acid biosynthesis (lipid metabolism) in Thunnus thynnus.
